Pathway: Linoleic acid metabolism - Danio rerio (zebrafish)
KEGG pathway dre00591
Organism: Danio rerio (zebrafish) (Eukaryotes > Animals > Fishes > Cypriniformes)
Projected from a reference pathway through KEGG orthologs, so not all of it need apply to this organism.
Class: Metabolism > Lipid metabolism

Reactions:
Phosphatidylcholine => Linoleate. Phosphatidylcholine + H2O <=> 1-Acyl-sn-glycero-3-phosphocholine + Linoleate (R07064, EC 3.1.1.4). Catalysed by secretory phospholipase A2: proca1 (100149324), pla2g12a (402802), pla2g12b (406739), pla2g10 (436622), pla2g1b (571738), pla2g3 (641423); phospholipase B1, membrane-associated: si:dkey-177p2.18 (101886068), plb1 (560649); cytosolic phospholipase A2: pla2g4cl1 (100148581), si:ch73-55i23.1 (100148818), pla2g4aa (30554), zgc:101699 (492789), pla2g4ab (559087), pla2g4f.2 (565386), pla2g4f.1 (798864); calcium-independent phospholipase A2: pla2g6 (406370); HRAS-like suppressor 3: rarres3l (436896), rarres3 (767688).
Linoleate => 9(10)-EpOME. Linoleate + Oxygen + NADPH + H+ <=> 9(10)-EpOME + NADP+ + H2O (R07055, EC 1.14.14.1). Catalysed by cytochrome P450 family 2 subfamily J: cyp2p8 (100034366), cyp2p7 (100034406), cyp2p6 (393108), cyp2p9 (393592), cyp2p10 (399485), cyp2j20 (797309); cytochrome P450 family 3 subfamily A: cyp3c1 (324340), cyp3c3 (492759), cyp3a65 (553969), cyp3c2 (558473), cyp3c4 (558541).
Linoleate => 12(13)-EpOME. Linoleate + Oxygen + NADPH + H+ <=> 12(13)-EpOME + NADP+ + H2O (R07056, EC 1.14.14.1). Catalysed by cytochrome P450 family 2 subfamily J: cyp2p8, cyp2p7, cyp2p6, cyp2p9, cyp2p10, cyp2j20; cytochrome P450 family 3 subfamily A: cyp3c1, cyp3c3, cyp3a65, cyp3c2, cyp3c4.
